One subsystem of 651561.15 (emmamglass/ProbioticsAndWomensHealth), a genome-scale metabolic model of Chryseobacterium arthrosphaerae: 17 reactions and 14 genes.
The model file names no subsystems; reactions are grouped by the subsystem or pathway that their identifiers have in BiGG, VMH, KEGG or MetaCyc, so a group may be only a fragment of its pathway.
Gene identifiers with a prefix, such as carh:EGY05_08695, appear to be sequence matches in KEGG and can belong to other species.

1. (2R,3S)-3-isopropylmalate:NAD+ oxidoreductase, EC 1.1.1.85
   3-Isopropylmalate + NAD <-> 2-isopropyl-3-oxosuccinate + NADH + H+  (cytosol)
   Genes: carh:EGY05_08695

2. (S)-2-acetolactate pyruvate-lyase (carboxylating), EC 2.2.1.6, 4.1.3.18
   2 Pyruvate + H+ -> CO2 + (2S)-2-hydroxy-2-methyl-3-oxobutanoate  (cytosol)
   Genes: carh:EGY05_04360 or carh:EGY05_04365

3. (R)-2,3-Dihydroxy-3-methylbutanoate:NADP+ oxidoreductase (isomerizing), EC 1.1.1.86
   NADPH + H+ + (2S)-2-hydroxy-2-methyl-3-oxobutanoate <-> (2R)-2,3-dihydroxy-3-methylbutanoate + NADP  (cytosol)
   Genes: carh:EGY05_04370

4. (R)-2,3-Dihydroxy-3-methylbutanoate hydro-lyase, EC 4.2.1.9
   (2R)-2,3-dihydroxy-3-methylbutanoate -> H2O + 3-Methyl-2-oxobutanoate  (cytosol)
   Genes: carh:EGY05_04355

5. 2-Isopropylmalate Synthase, EC 2.3.3.13, 4.1.3.12
   3-Methyl-2-oxobutanoate + H2O + Acetyl-CoA -> 2-Isopropylmalate + CoA + H+  (cytosol)
   Genes: rho:RHOM_13905 or csci:HDCHBGLK_03218 or rim:ROI_02210 or cbe:Cbei_2175 or acel:acsn021_37080 or carh:EGY05_08680

6. Isopropylmalate Isomerase, EC 4.2.1.33
   2-Isopropylmalate <-> H2O + 2-Isopropylmaleate  (cytosol)
   Genes: carh:EGY05_08690 or carh:EGY05_08685

7. Isopropylmalate Isomerase, EC 4.2.1.33
   3-Isopropylmalate <-> 2-Isopropylmaleate + H2O  (cytosol)
   Genes: carh:EGY05_08690 or carh:EGY05_08685

8. (S)-2-Acetolactate methylmutase, EC 1.1.1.86, 5.4.99.3
   (2S)-2-hydroxy-2-methyl-3-oxobutanoate <-> 2-Oxo-3-hydroxyisovalerate  (cytosol)
   Genes: carh:EGY05_04370

9. (R)-2,3-Dihydroxy-3-methylbutanoate:NADP+ oxidoreductase, EC 1.1.1.86
   NADP + 2,3-Dihydroxy-isovalerate <-> NADPH + H+ + 2-Oxo-3-hydroxyisovalerate  (cytosol)
   Genes: carh:EGY05_04370

10. L-Isoleucine:NAD+ oxidoreductase(deaminating), EC 1.4.1.9
   L-Isoleucine + H2O + NAD <-> 3MOP + NADH + NH3 + H+  (cytosol)
   Genes: ase:ACPL_4325

11. (R)-2-Methylmalate Hydro-Lyase, EC 4.2.1.35
   D-Citramalate <-> H2O + Citraconate  (cytosol)
   Genes: carh:EGY05_08690 or carh:EGY05_08685

12. 2-methylmaleate hydratase
   Citraconate + H2O <-> D-erythro-3-Methylmalate  (cytosol)
   Genes: carh:EGY05_08690 or carh:EGY05_08685

13. (2R,3S)-3-methylmalate:NAD+ oxidoreductase, EC 1.1.1.85
   D-erythro-3-Methylmalate + NAD -> CO2 + 2-Oxobutyrate + NADH  (cytosol)
   Genes: carh:EGY05_08695

14. Acetolactate Synthase, EC 2.2.1.6
   Pyruvate + H+ + 2-Oxobutyrate <-> CO2 + 2-Aceto-2-hydroxybutanoate  (cytosol)
   Genes: carh:EGY05_04360 or carh:EGY05_04365

15. (S)-2-Aceto-2-hydroxybutanoate:NADP+ oxidoreductase (isomerizing), EC 1.1.1.86, 5.4.99.3
   2-Aceto-2-hydroxybutanoate <-> (R)-3-Hydroxy-3-methyl-2-oxopentanoate  (cytosol)
   Genes: carh:EGY05_04370

16. (R)-2,3-Dihydroxy-3-methylpentanoate:NADP+ oxidoreductase, EC 1.1.1.86
   2,3-Dihydroxy-3-methylvalerate + NADP <-> NADPH + H+ + (R)-3-Hydroxy-3-methyl-2-oxopentanoate  (cytosol)
   Genes: carh:EGY05_04370

17. Dihydroxy-Acid Dehydratase, EC 4.2.1.9
   2,3-Dihydroxy-3-methylvalerate -> H2O + 3MOP  (cytosol)
   Genes: carh:EGY05_04355

Subsystem: Valine, leucine and isoleucine biosynthesis